Carbon fixation pathways in prokaryotes - Candidatus Peribacter riflensis
KEGG pathway prf00720
Organism: Candidatus Peribacter riflensis (Prokaryotes > Bacteria > Bacteria incertae sedis > Peribacter)
Projected from a reference pathway through KEGG orthologs, so not all of it need apply to this organism.
Only part of this genome's gene assignments is listed here.
Class: Metabolism > Energy metabolism

Reactions:
- Acetoacetyl-CoA => Acetyl-CoA. 2 Acetyl-CoA <=> CoA + Acetoacetyl-CoA (R00238, EC 2.3.1.9). Catalysed by acetyl-CoA C-acetyltransferase: PeribacterA2_0673.
- Acetyl-CoA => Pyruvate. 2 Reduced ferredoxin + Acetyl-CoA + CO2 + 2 H+ <=> 2 Oxidized ferredoxin + Pyruvate + CoA (R01196, EC 1.2.7.11). Catalysed by 2-oxoglutarate/2-oxoacid ferredoxin oxidoreductase subunit alpha: PeribacterA2_0852; 2-oxoglutarate/2-oxoacid ferredoxin oxidoreductase subunit beta: PeribacterA2_0851.
- Phosphoenolpyruvate => Oxaloacetate. Orthophosphate + Oxaloacetate <=> H2O + Phosphoenolpyruvate + CO2 (R00345, EC 4.1.1.31). Catalysed by phosphoenolpyruvate carboxylase: PeribacterA2_0124.
- Succinyl-CoA => 2-Oxoglutarate. 2 Reduced ferredoxin + Succinyl-CoA + CO2 + 2 H+ <=> 2 Oxidized ferredoxin + 2-Oxoglutarate + CoA (R01197, EC 1.2.7.11, 1.2.7.3). Catalysed by 2-oxoglutarate/2-oxoacid ferredoxin oxidoreductase subunit alpha: PeribacterA2_0852; 2-oxoglutarate/2-oxoacid ferredoxin oxidoreductase subunit beta: PeribacterA2_0851.
- 10-Formyltetrahydrofolate => 5,10-Methenyltetrahydrofolate. 5,10-Methenyltetrahydrofolate + H2O <=> 10-Formyltetrahydrofolate + H+ (R01655, EC 3.5.4.9). Catalysed by methylenetetrahydrofolate dehydrogenase (NADP+) / methenyltetrahydrofolate cyclohydrolase: PeribacterA2_0365.
- 5,10-Methenyltetrahydrofolate => 5,10-Methylenetetrahydrofolate. 5,10-Methylenetetrahydrofolate + NADP+ <=> 5,10-Methenyltetrahydrofolate + NADPH (R01220, EC 1.5.1.5). Catalysed by methylenetetrahydrofolate dehydrogenase (NADP+) / methenyltetrahydrofolate cyclohydrolase: PeribacterA2_0365.
